# Cell wall organisation > cutin and suberin > export

Organism: Hordeum vulgare
Source: MapMan bin assignment (PLAZA 5.0)

Cell wall organisation > cutin and suberin > export > suberin/cutin lipid exporter (DSO) (2):
- Horvu_MOREX_1H01G274700
- Horvu_MOREX_2H01G553700

Cell wall organisation > cutin and suberin > export > wax lipid exporter (CER5) (1):
Horvu_MOREX_1H01G205400

Cell wall organisation > cutin and suberin > export > cuticular lipid exporter (PEC1) (1):
Horvu_MOREX_3H01G148000

Cell wall organisation > cutin and suberin > export > cuticular lipid transfer accessory factor (LTPG) (1):
Horvu_MOREX_7H01G329900

Identifier: 21.9.4
Parent bin: Cell wall organisation > cutin and suberin
Child terms with annotated genes: Cell wall organisation > cutin and suberin > export > suberin/cutin lipid exporter (DSO) (2); Cell wall organisation > cutin and suberin > export > wax lipid exporter (CER5) (1); Cell wall organisation > cutin and suberin > export > cuticular lipid exporter (PEC1) (1); Cell wall organisation > cutin and suberin > export > cuticular lipid transfer accessory factor (LTPG) (1)
